EMBL GEMs Streptomyces albireticuli SMD11: Exchange and demand reactions
Organism: Streptomyces albireticuli SMD11
194 reactions.

Boundary reactions, extracellular space, both ways: (S)-Propane-1,2-diol; D-Glucose; H2O; 2',3'-Cyclic AMP; 2',3'-Cyclic CMP; 2',3'-Cyclic GMP; 2',3'-Cyclic UMP; H+; 2 Hydroxymethyl phenol; 2-Phosphoglycolate; L-Leucine; 3'-AMP; 3'-cmp; 3'-GMP; 3 Hydroxyphenylacetic acid; 3-Methylbutanoic acid; L-alanine-D-glutamate-meso-2,6-diaminoheptanedioate; 3'-UMP; 4-Hydroxybenzaldehyde; 4-Hydroxybenzoate; L-Alanine; Chloride; L-alanine-D-glutamate-meso-2,6-diaminoheptanedioate-D-alanine; Dextrin; Starch; L-Arabinose; 4-Aminobutanoate; Acetoacetate; Acetaldehyde; Acetate; Choline; Phosphate; Acetyl-cystine-bimane; Adenosine; Inosine; Ammonium; Adenine; Acetamide; Agmatine; 2-Oxoglutarate; L-Malate; D-Alanyl-D-alanine; L-Asparagine; D-Alanine; L-Glutamine; Glycine; L-Serine; L-Threonine; L-Arginine; AMP; Cys-Gly; N-Acetyl-D-glucosamine(anhydrous)N-Acetylmuramic acid; D Arabinose; Fe3+; Arbutin; L-Lysine; Ornithine; L-Aspartate; Arsenite; Arsenate; Potassium; L-Proline; Beta-Alanine; Cellobiose; Methanol; Bimane; Butanesulfonate; Butyrate (n-C4:0); Benzaldehyde; Benzoate; Calcium; 1,5-Diaminopentane; Citrate; Magnesium; Mn2+; Co2+; Zinc; Succinate; Formate; Oxalate; CMP; CO2; L-Carnitine; Cytosine; Cu2+; Cu+; Cyanate; O2; L-Glutamate; Cytidine; Diacetyl; Deoxyadenosine; DAMP; Decanoate (n-C10:0); DCMP; Deoxycytidine; 2-Dehydro-3-deoxy-D-gluconate; DGMP; Deoxyguanosine; Dihydroxyacetone; D-Serine; DTMP; D-Galacturonate; Octadecanoate (n-C18:0); Octadecenoate (n-C18:1); Ethanolamine; Ethanesulfonate; Ethanol; H2; Fe2+; Enterochelin; Fumarate; D-Galactose; Reduced glutathione; D Gluconate; D-Glucuronate; Glycerol 3-phosphate; D-Glyceraldehyde; Glycine betaine; Glycerol; GMP; Guanosine; Guanine; Hydrogen sulfide; 3-hydroxycinnamic acid; Hexanesulfonate; 4-Hydroxyphenylacetate; 3-(3-hydroxy-phenyl)propionate; Hydroquinone; Hypoxanthine; Taurine; Isobutyrate; L-Isoleucine; IMP; Myo-Inositol; Isethionic acid; Lactose; L-Cysteate; D-Mannose; Two linked disacharide pentapeptide murein units (uncrosslinked, middle of chain); Two disacharide linked murein units, pentapeptide crosslinked tetrapeptide (A2pm->D-ala) (middle of chain); Two disacharide linked murein units, pentapeptide corsslinked tripeptide (A2pm->A2pm) (middle of chain); Three linked disacharide pentapeptide murein units (uncrosslinked, middle of chain); Three disacharide linked murein units (pentapeptide crosslinked tetrapeptide (A2pm->D-ala) tetrapeptide corsslinked tetrapeptide (A2pm->D-ala)) (middle of chain); Two disacharide linked murein units, tetrapeptide corsslinked tetrapeptide (A2pm->D-ala) (middle of chain); Three disacharide linked murein units (tetrapeptide crosslinked tetrapeptide (A2pm->D-ala) & tetrapeptide corsslinked tetrapeptide (A2pm->D-ala)) (middle of chain); Two linked disacharide pentapeptide and tetrapeptide murein units (uncrosslinked, middle of chain); Two linked disacharide tetrapeptide murein units (uncrosslinked, middle of chain); Two linked disacharide tetrapeptide and tripeptide murein units (uncrosslinked, middle of chain); Two linked disacharide pentapeptide and tripeptide murein units (uncrosslinked, middle of chain).
Boundary reactions, extracellular space, both ways: Melibiose; L-Methionine; Molybdate; Undecaprenyl-diphospho-N-acetylmuramoyl-(N-acetylglucosamine)-L-ala-D-glu-meso-2,6-diaminopimeloyl-D-ala-D-ala; Undecaprenyl diphosphate; Methanesulfonate; Nitrite; UMP; Nitrate; Nitric oxide; Undecaprenyl diphosphate galactose-rhamnose-mannose-abequose-acetyl; Octanoate (n-C8:0); Phenylacetic acid; Phthiocerol dimycocerosate A (Mtb); (R)-Pantothenate; Propionate (n-C3:0); Phosphonate; L-Prolinylglycine; Putrescine; Pyridoxine; Pyruvate; Sulfate; L-Valine; Raffinose; Spermidine; Urea; D-Ribose; Salmochelin-S4; Salicin; Shikimate; Sulfoacetate; D-tartrate; Toluene; Uracil; Xanthine; Xanthosine 5'-phosphate; Xanthosine; D-Xylose; L-Xylulose.
Boundary reactions, cytosol, leaves the system: 4-Hydroxy-benzyl alcohol; 5'-deoxyribose; Bis-molybdopterin guanine dinucleotide; Heme O; Siroheme.